# Cell cycle organisation > mitosis and meiosis > meiotic recombination > meiotic double strand break initiation

Organism: Beta vulgaris
Source: MapMan bin assignment (PLAZA 5.0)

Cell cycle organisation > mitosis and meiosis > meiotic recombination > meiotic double strand break initiation > meiotic topoisomerase-VI complex (3):
EL10Ac8g19478, EL10Ac6g13691, EL10Ac3g05132

Cell cycle organisation > mitosis and meiosis > meiotic recombination > meiotic double strand break initiation > accessory protein (PRD1/MEI1) (1):
EL10Ac3g07437

Cell cycle organisation > mitosis and meiosis > meiotic recombination > meiotic double strand break initiation > accessory protein (PRD2/MEI4) (1):
EL10Ac8g18937

Cell cycle organisation > mitosis and meiosis > meiotic recombination > meiotic double strand break initiation > accessory protein (PRD3/PAIR1) (1):
EL10Ac7g16797

Identifier: 13.3.5.2
Parent bin: Cell cycle organisation > mitosis and meiosis > meiotic recombination
Child terms with annotated genes: Cell cycle organisation > mitosis and meiosis > meiotic recombination > meiotic double strand break initiation > meiotic topoisomerase-VI complex (3); Cell cycle organisation > mitosis and meiosis > meiotic recombination > meiotic double strand break initiation > accessory protein (PRD1/MEI1) (1); Cell cycle organisation > mitosis and meiosis > meiotic recombination > meiotic double strand break initiation > accessory protein (PRD2/MEI4) (1); Cell cycle organisation > mitosis and meiosis > meiotic recombination > meiotic double strand break initiation > accessory protein (PRD3/PAIR1) (1)
